Organism: Phanerochaete carnosa HHB-10118-sp. Proteins placed by automatic annotation (unreviewed entries).

Other members. Genes: PHACADRAFT_205470 (K5W5S0), PHACADRAFT_256742 (K5W9I5), PHACADRAFT_249609 (K5X8Q8)

Pathway: cellulose degradation (glycan metabolism) in Phanerochaete carnosa HHB-10118-sp.
